Myo-inositol biosynthesis in Amanita muscaria Koide BX008

Class: Polyol metabolism. Proteins placed by automatic annotation (unreviewed entries).

Sub-pathway: myo-inositol from D-glucose 6-phosphate
Step 1 of 2: inositol-3-phosphate synthase (EC 5.5.1.4). Genes: M378DRAFT_13165 (A0A0C2WYN4)
  D-glucose 6-phosphate = 1D-myo-inositol 3-phosphate [RHEA:10716]
Step 2 of 2: inositol-phosphate phosphatase (EC 3.1.3.25). Genes: M378DRAFT_182870 (A0A0C2TVR5)
  a myo-inositol phosphate + H2O = myo-inositol + phosphate [RHEA:24056]
